Organism: Triticum aestivum
Source: MapMan bin assignment (PLAZA 5.0)

Genes assigned to this bin (58):
- LOC123158890 (peptidyl-prolyl cis-trans isomerase CYP71)
- LOC123135178 (peptidyl-prolyl cis-trans isomerase-like)
- LOC123188606 (peptidyl-prolyl cis-trans isomerase CYP63)
- LOC123144352 (peptidyl-prolyl cis-trans isomerase CYP95)
- TraesCS3D03G0502700
- LOC123136927 (peptidyl-prolyl cis-trans isomerase CYP95)
- LOC123156907 (peptidyl-prolyl cis-trans isomerase CYP19-4)
- LOC123135177 (peptidyl-prolyl cis-trans isomerase-like)
- LOC123165104 (peptidyl-prolyl cis-trans isomerase CYP40)
- LOC123143391 (peptidyl-prolyl cis-trans isomerase)
- LOC123163838 (peptidyl-prolyl cis-trans isomerase CYP18-2)
- LOC123060766 (peptidyl-prolyl cis-trans isomerase)
- LOC123122377 (peptidyl-prolyl cis-trans isomerase CYP21-1)
- LOC123168872 (peptidyl-prolyl cis-trans isomerase CYP18-1)
- LOC123152702 (peptidyl-prolyl cis-trans isomerase CYP71)
- LOC123102956 (photosynthetic NDH subunit of lumenal location 5, chloroplastic)
- LOC123052764 (peptidyl-prolyl cis-trans isomerase CYP63)
- LOC123179793 (photosynthetic NDH subunit of lumenal location 5, chloroplastic)
- LOC123145553 (peptidyl-prolyl cis-trans isomerase CYP40)
- LOC123044890 (peptidyl-prolyl cis-trans isomerase CYP63)
- LOC123069323 (peptidyl-prolyl cis-trans isomerase)
- LOC123149587 (peptidyl-prolyl cis-trans isomerase CYP40)
- LOC123105597 (peptidyl-prolyl cis-trans isomerase CYP22)
- LOC123069995 (peptidyl-prolyl cis-trans isomerase CYP57)
- LOC123093091 (peptidyl-prolyl cis-trans isomerase CYP65)
- LOC123061352 (peptidyl-prolyl cis-trans isomerase CYP57)
- LOC123098370 (peptidyl-prolyl cis-trans isomerase CYP65)
- TraesCS4A03G0781000
- LOC123157974 (peptidyl-prolyl cis-trans isomerase, chloroplastic)
- LOC123170532 (peptidyl-prolyl cis-trans isomerase CYP71)
- LOC123148543 (peptidyl-prolyl cis-trans isomerase CYP19-4)
- LOC123188233 (peptidyl-prolyl cis-trans isomerase CYP37, chloroplastic)
- LOC123128429 (peptidyl-prolyl cis-trans isomerase CYP40)
- LOC123138301 (peptidyl-prolyl cis-trans isomerase CYP40)
- LOC123112872 (peptidyl-prolyl cis-trans isomerase CYP21-1)
- LOC123131889 (peptidyl-prolyl cis-trans isomerase)
- LOC123135870 (peptidyl-prolyl cis-trans isomerase)
- LOC123184521 (photosynthetic NDH subunit of lumenal location 5, chloroplastic)
- LOC542967 (peptidyl-prolyl cis-trans isomerase CYP19-4)
- LOC123129092 (peptidyl-prolyl cis-trans isomerase-like)
- LOC123044525 (peptidyl-prolyl cis-trans isomerase CYP37, chloroplastic)
- LOC123077845 (peptidyl-prolyl cis-trans isomerase)
- LOC123165340 (peptidyl-prolyl cis-trans isomerase, chloroplastic)
- LOC123113907 (peptidyl-prolyl cis-trans isomerase CYP22)
- LOC123104603 (peptidyl-prolyl cis-trans isomerase CYP21-1)
- LOC123088204 (peptidyl-prolyl cis-trans isomerase CYP18-1)
- LOC123095555 (peptidyl-prolyl cis-trans isomerase)
- LOC123123414 (peptidyl-prolyl cis-trans isomerase CYP22)
- LOC123160267 (peptidyl-prolyl cis-trans isomerase CYP18-2)
- LOC123052378 (peptidyl-prolyl cis-trans isomerase CYP37, chloroplastic)
- LOC123154477 (peptidyl-prolyl cis-trans isomerase, chloroplastic)
- LOC123157280 (peptidyl-prolyl cis-trans isomerase CYP40)
- LOC123152132 (peptidyl-prolyl cis-trans isomerase CYP18-1)
- TraesCS4A03G0128200
- LOC123127256 (peptidyl-prolyl cis-trans isomerase CYP95)
- LOC123084976 (peptidyl-prolyl cis-trans isomerase CYP65)
- LOC123149924 (peptidyl-prolyl cis-trans isomerase CYP18-2)
- TraesCS6A03G1015800

MapMan bin: Protein modification > protein folding > protein folding catalyst (Cyclophilin)
Identifier: 18.13.1
Parent bin: Protein modification > protein folding
